Organism: Triticum dicoccoides
Source: MapMan bin assignment (PLAZA 5.0)

Genes assigned to this bin (1):
- TRIDC5AG018170

MapMan bin: Cell cycle organisation > DNA replication > elongation > DNA-tracking platform > PCNA sliding clamp loader complex > component RFC4
Identifier: 13.2.3.4.2.4
Parent bin: Cell cycle organisation > DNA replication > elongation > DNA-tracking platform > PCNA sliding clamp loader complex
